External stimuli response > toxic compounds > arsenic > vacuolar sequestration
Zea mays, MapMan bin assignment (PLAZA 5.0)

Identifier: 26.7.2.4
Parent bin: External stimuli response > toxic compounds > arsenic
Child terms with annotated genes: External stimuli response > toxic compounds > arsenic > vacuolar sequestration > glutathione S-conjugate transporter (1)

External stimuli response > toxic compounds > arsenic > vacuolar sequestration > glutathione S-conjugate transporter (1):
- LOC103645927 (ABC transporter C family member 2)
